# Folate transport and metabolism - Cercocebus atys (sooty mangabey)
KEGG pathway caty04981
Organism: Cercocebus atys (sooty mangabey) (Eukaryotes > Animals > Mammals > Primates)
Genes are placed on KEGG's reference pathway by orthology. The organism may not use every step.
Class: Organismal Systems > Digestive system

[Genes]
  DHFR2 (105583573): dihydrofolate reductase, mitochondrial [K00287; EC 1.5.1.3]
  DHFR (105599141): dihydrofolate reductase isoform X1 [K00287; EC 1.5.1.3]
  MTHFD1 (105582920): LOW QUALITY PROTEIN: C-1-tetrahydrofolate synthase, cytoplasmic [K00288; EC 1.5.1.5, 3.5.4.9, 6.3.4.3]
  BHMT (105599167): betaine--homocysteine S-methyltransferase 1 [K00544; EC 2.1.1.5]
  BHMT2 (105599166): S-methylmethionine--homocysteine S-methyltransferase BHMT2 [K00547; EC 2.1.1.10]
  MTR (105574904): methionine synthase isoform X1 [K00548; EC 2.1.1.13]
  TYMS (105583943): thymidylate synthase [K00560; EC 2.1.1.45]
  SHMT2 (105587265): serine hydroxymethyltransferase, mitochondrial isoform X1 [K00600; EC 2.1.2.1]
  SHMT1 (105598218): serine hydroxymethyltransferase, cytosolic [K00600; EC 2.1.2.1]
  FPGS (105576250): folylpolyglutamate synthase, mitochondrial isoform X1 [K01930; EC 6.3.2.17]
  MTHFS (105571633): 5-formyltetrahydrofolate cyclo-ligase isoform X1 [K01934; EC 6.3.3.2]
  SLCO1B1 (105585071): solute carrier organic anion transporter family member 1B1 [K05043]
  SLCO1B7 (105585072): putative solute carrier organic anion transporter family member 1B7 [K05043]
  SLCO1B3 (105585073): solute carrier organic anion transporter family member 1B3 isoform X1 [K05043]
  ABCC1 (105572213): multidrug resistance-associated protein 1 isoform X1 [K05665; EC 7.6.2.3]
  ABCC2 (105581826): canalicular multispecific organic anion transporter 1 isoform X1 [K05666]
  ABCC3 (105579709): canalicular multispecific organic anion transporter 2 [K05667]
  ABCC5 (105573985): ATP-binding cassette, subfamily C (CFTR/MRP), member 5 [K05668]
  ABCC4 (105574482): multidrug resistance-associated protein 4 isoform X1 [K05673]
  ABCG2 (105576750): ATP-binding cassette sub-family G member 2 [K05681]
  SLC22A6 (105577520): MFS transporter, OCT family, solute carrier family 22 (organic anion transporter), member 6 [K08203]
  SLC22A8 (105577521): solute carrier family 22 member 8 isoform X1 [K08205]
  FOLR2 (105578794): folate receptor [K13649]
  FOLR1 (105578795): folate receptor [K13649]
  105578796: folate receptor [K13649]
  105578798: folate receptor [K13649]
  SLCO2B1 (105578736): solute carrier organic anion transporter family, member 2B [K14352]
  FOLH1B (105592968): putative N-acetylated-alpha-linked acidic dipeptidase isoform X1 [K14592; EC 3.4.17.21]
  SLC19A1 (105575553): solute carrier family 19 (folate transporter), member 1 [K14609]
  SLC46A1 (105591517): MFS transporter, PCFT/HCP family, solute carrier family 46 (folate transporter), member 1 [K14613]
  MTHFR (105580856): methylenetetrahydrofolate reductase isoform X1 [K25004; EC 1.5.1.53]
